Organism: Anoxybacillus mongoliensis. Proteins placed by automatic annotation (unreviewed entries).

Sub-pathway: sirohydrochlorin from precorrin-2
Step 1 of 1: precorrin-2 dehydrogenase (EC 1.3.1.76). Genes: HNR43_001612 (A0A7W8N998)
  precorrin-2 + NAD(+) = sirohydrochlorin + NADH + 2 H(+) [RHEA:15613]

Pathway: siroheme biosynthesis (porphyrin-containing compound metabolism) in Anoxybacillus mongoliensis.
